KBase model GCF_000284235.1: Fatty Acid Degradation
Organism: Arcobacter sp. L
4 reactions and 3 genes.
The model file names no subsystems; reactions are grouped by the subsystem or pathway that their identifiers have in BiGG, VMH, KEGG or MetaCyc, so a group may be only a fragment of its pathway.

- NAD + (S)-3-Hydroxybutyryl-CoA ⇌ NADH + H+ + Acetoacetyl-CoA in the cytosol. (S)-3-Hydroxybutanoyl-CoA:NAD+ oxidoreductase (EC 1.1.1.211, 1.1.1.35), encoded by ABLL_RS09730. KEGG R01975.
- 2 Acetyl-CoA ⇌ CoA + Acetoacetyl-CoA in the cytosol. Acetyl-CoA:acetyl-CoA C-acetyltransferase (EC 2.3.1.9), encoded by (ABLL_RS09725 and ABLL_RS00590) or (ABLL_RS09725 and ABLL_RS00590). KEGG R00238.
- (S)-3-Hydroxybutyryl-CoA ⇌ (R)-3-Hydroxybutanoyl-CoA in the cytosol. (S)-3-Hydroxybutanoyl-CoA 3-epimerase (EC 5.1.2.3), encoded by ABLL_RS09730. KEGG R03276.
- (S)-3-Hydroxybutyryl-CoA ⇌ H2O + Crotonyl-CoA in the cytosol. (S)-3-Hydroxybutanoyl-CoA hydro-lyase (EC 4.2.1.-, 4.2.1.17, 4.2.1.55), encoded by ABLL_RS09730. KEGG R03026.